Organism: Corynebacterium imitans. Proteins placed by automatic annotation (unreviewed entries).

Sub-pathway: L-glutamate 5-semialdehyde from L-glutamate
Step 1 of 2: glutamate 5-kinase (EC 2.7.2.11). Genes: proB (CIMIT_09250, A0A076NQV5)
  L-glutamate + ATP = L-glutamyl 5-phosphate + ADP [RHEA:14877]
Step 2 of 2: glutamate-5-semialdehyde dehydrogenase (EC 1.2.1.41). Genes: proA (CIMIT_09240, A0A076NL31)
  L-glutamate 5-semialdehyde + phosphate + NADP(+) = L-glutamyl 5-phosphate + NADPH + H(+) [RHEA:19541]

Sub-pathway: L-proline from L-glutamate 5-semialdehyde
Step 1 of 1: pyrroline-5-carboxylate reductase (EC 1.5.1.2). Genes: proC (CIMIT_01315, A0A076NE49)
  L-proline + NADP(+) = (S)-1-pyrroline-5-carboxylate + NADPH + 2 H(+) [RHEA:14109]
  L-proline + NAD(+) = (S)-1-pyrroline-5-carboxylate + NADH + 2 H(+) [RHEA:14105]

Pathway: L-proline biosynthesis (amino-acid biosynthesis) in Corynebacterium imitans.
